Murein Recycling in Propionimicrobium lymphophilum DSM 4903
Subsystem of EMBL GEMs Propionimicrobium lymphophilum DSM 4903, a genome-scale metabolic model of Propionimicrobium lymphophilum DSM 4903. It holds 13 reactions and 1 gene.
The model file names no subsystems; reactions are grouped by the subsystem or pathway that their identifiers have in BiGG, VMH, KEGG or MetaCyc, so a group may be only a fragment of its pathway.

1. Murein D,D-endopeptidase (murein5px4p) (periplasm) (MDDEP3pp)
   H2O + Two disacharide linked murein units, pentapeptide crosslinked tetrapeptide (A2pm->D-ala) (middle of chain) → Two linked disacharide pentapeptide and tetrapeptide murein units (uncrosslinked, middle of chain)  (periplasm)
   Genes: WP_051176514.1

2. Murein D,D-endopeptidase (murein4px4px4p) (periplasm) (MDDEP4pp)
   H2O + Three disacharide linked murein units (tetrapeptide crosslinked tetrapeptide (A2pm->D-ala) & tetrapeptide corsslinked tetrapeptide (A2pm->D-ala)) (middle of chain) → Three disacharide linked murein units (tetrapeptide crosslinked tetrapeptide (A2pm->D-ala), one uncrosslinked tetrapaptide) (middle of chain)  (periplasm)
   Genes: WP_051176514.1

3. Murein lytic transglycosylase (murein4px4p4p) (periplasm) (MLTGY4pp)
   Three disacharide linked murein units (tetrapeptide crosslinked tetrapeptide (A2pm->D-ala), one uncrosslinked tetrapaptide) (middle of chain) → N-Acetyl-D-glucosamine(anhydrous)N-Acetylmuramyl-tetrapeptide + Two disacharide linked murein units, tetrapeptide corsslinked tetrapeptide (A2pm->D-ala) (middle of chain)  (periplasm)

4. N-Acetyl-D-glucosamine(anhydrous)N-Acetylmuramyl-tetrapeptide amidase (periplasm) (AGM4PApp)
   N-Acetyl-D-glucosamine(anhydrous)N-Acetylmuramyl-tetrapeptide + H2O → L-alanine-D-glutamate-meso-2,6-diaminoheptanedioate-D-alanine + N-Acetyl-D-glucosamine(anhydrous)N-Acetylmuramic acid  (periplasm)

5. GlcNAc-anhMurNAc tetrapeptide transport in via proton symport (periplasm) (AGM4Pt2pp)
   N-Acetyl-D-glucosamine(anhydrous)N-Acetylmuramyl-tetrapeptide [periplasm] + H+ [periplasm] → N-Acetyl-D-glucosamine(anhydrous)N-Acetylmuramyl-tetrapeptide [cytosol] + H+ [cytosol]

6. N-Acetyl-D-glucosamine(anhydrous)N-Acetylmuramyl-tetrapeptide L,D-carboxypeptidase (AGM4PCP)
   N-Acetyl-D-glucosamine(anhydrous)N-Acetylmuramyl-tetrapeptide + H2O → D-Alanine + N-Acetyl-D-glucosamine(anhydrous)N-Acetylmuramyl-tripeptide  (cytosol)

7. N-Acetyl-D-glucosamine(anhydrous)N-Acetylmuramyl-tripeptide beta -1,4-N-acetylglucosaminidase (AGM3PH)
   N-Acetyl-D-glucosamine(anhydrous)N-Acetylmuramyl-tripeptide + H2O → N-Acetyl-D-glucosamine + 1,6-anhydrous-N-Acetylmuramyl-tripeptide  (cytosol)

8. N-acetylglucosamine kinase (ACGAMK), EC 2.7.1.59
   N-Acetyl-D-glucosamine + ATP → N-Acetyl-D-glucosamine 6-phosphate + ADP + H+  (cytosol)

9. Anhydrous-N-Acetylmuramyl-tripeptide amidase (AM3PA)
   1,6-anhydrous-N-Acetylmuramyl-tripeptide + H2O → L-alanine-D-glutamate-meso-2,6-diaminoheptanedioate + 1,6-anhydrous-N-Acetylmuramate  (cytosol)

10. UDP-N-acetylmuramate:L-alanyl-gamma-D-glutamyl-meso-diaminopimelate ligase (UM3PL)
   L-alanine-D-glutamate-meso-2,6-diaminoheptanedioate + ATP + UDP-N-acetylmuramate → ADP + H+ + Phosphate + UDP-N-acetylmuramoyl-L-alanyl-D-gamma-glutamyl-meso-2,6-diaminopimelate  (cytosol)

11. 1,6-anhydrous-N-Acetylmuramate kinase (ANHMK)
   1,6-anhydrous-N-Acetylmuramate + ATP + H2O → N-acetylmuramate 6-phosphate + ADP + H+  (cytosol)

12. Murein D,D-endopeptidase (murein4px4p) (periplasm) (MDDEP1pp)
   H2O + Two disacharide linked murein units, tetrapeptide corsslinked tetrapeptide (A2pm->D-ala) (middle of chain) → Two linked disacharide tetrapeptide murein units (uncrosslinked, middle of chain)  (periplasm)
   Genes: WP_051176514.1

13. Murein lytic transglycosylase (murein4p4p) (periplasm) (MLTGY1pp)
   Two linked disacharide tetrapeptide murein units (uncrosslinked, middle of chain) → 2 N-Acetyl-D-glucosamine(anhydrous)N-Acetylmuramyl-tetrapeptide  (periplasm)